A KEGG organism pathway
Organism: Parasynechococcus marenigrum (Prokaryotes > Bacteria > Cyanobacteriota > Parasynechococcus)
Projected from a reference pathway through KEGG orthologs, so not all of it need apply to this organism.

[Reaction sequence 1]
1. Acetyl-[acyl-carrier protein] + Malonyl-[acyl-carrier protein] => Acetoacetyl-[acp]. Acetyl-[acyl-carrier protein] + Malonyl-[acyl-carrier protein] <=> Acetoacetyl-[acp] + CO2 + Acyl-carrier protein (R04355, EC 2.3.1.179). Catalysed by 3-oxoacyl-[acyl-carrier-protein] synthase II: fabF (SYNW0142), fabB (SYNW0401).
2. Acetoacetyl-[acp] <=> (3R)-3-Hydroxybutanoyl-[acyl-carrier protein]. (3R)-3-Hydroxybutanoyl-[acyl-carrier protein] + NADP+ <=> Acetoacetyl-[acp] + NADPH + H+ (R04533, EC 1.1.1.100). Catalysed by 3-oxoacyl-[acyl-carrier protein] reductase: fabG (SYNW1852).
3. (3R)-3-Hydroxybutanoyl-[acyl-carrier protein] <=> But-2-enoyl-[acyl-carrier protein]. (3R)-3-Hydroxybutanoyl-[acyl-carrier protein] <=> But-2-enoyl-[acyl-carrier protein] + H2O (R04428, EC 4.2.1.59). Catalysed by 3-hydroxyacyl-[acyl-carrier-protein] dehydratase: fabZ (SYNW0557).
4. But-2-enoyl-[acyl-carrier protein] <=> Butyryl-[acp]. Butyryl-[acp] + NAD+ <=> But-2-enoyl-[acyl-carrier protein] + NADH + H+ (R04429, EC 1.3.1.9). Catalysed by enoyl-[acyl-carrier protein] reductase I: fabI (SYNW0225). Alternatively: Butyryl-[acp] + NADP+ <=> But-2-enoyl-[acyl-carrier protein] + NADPH + H+ (R04430, EC 1.3.1.10). Catalysed by enoyl-[acyl-carrier protein] reductase I: fabI.
5. Butyryl-[acp] + Malonyl-[acyl-carrier protein] => 3-Oxohexanoyl-[acp]. Butyryl-[acp] + Malonyl-[acyl-carrier protein] <=> 3-Oxohexanoyl-[acp] + CO2 + Acyl-carrier protein (R04952, EC 2.3.1.179). Catalysed by 3-oxoacyl-[acyl-carrier-protein] synthase II: fabF, fabB.
6. 3-Oxohexanoyl-[acp] <=> (3R)-3-Hydroxyhexanoyl-[acyl-carrier protein]. (3R)-3-Hydroxyhexanoyl-[acyl-carrier protein] + NADP+ <=> 3-Oxohexanoyl-[acp] + NADPH + H+ (R04953, EC 1.1.1.100). Catalysed by 3-oxoacyl-[acyl-carrier protein] reductase: fabG.
7. (3R)-3-Hydroxyhexanoyl-[acyl-carrier protein] <=> trans-Hex-2-enoyl-[acp]. (3R)-3-Hydroxyhexanoyl-[acyl-carrier protein] <=> trans-Hex-2-enoyl-[acp] + H2O (R04954, EC 4.2.1.59). Catalysed by 3-hydroxyacyl-[acyl-carrier-protein] dehydratase: fabZ.
8. trans-Hex-2-enoyl-[acp] <=> Hexanoyl-[acp]. Hexanoyl-[acp] + NAD+ <=> trans-Hex-2-enoyl-[acp] + NADH + H+ (R04955, EC 1.3.1.9). Catalysed by enoyl-[acyl-carrier protein] reductase I: fabI. Alternatively: Hexanoyl-[acp] + NADP+ <=> trans-Hex-2-enoyl-[acp] + NADPH + H+ (R04956, EC 1.3.1.10). Catalysed by enoyl-[acyl-carrier protein] reductase I: fabI.
9. Hexanoyl-[acp] + Malonyl-[acyl-carrier protein] => 3-Oxooctanoyl-[acp]. Hexanoyl-[acp] + Malonyl-[acyl-carrier protein] <=> 3-Oxooctanoyl-[acp] + CO2 + Acyl-carrier protein (R04957, EC 2.3.1.179). Catalysed by 3-oxoacyl-[acyl-carrier-protein] synthase II: fabF, fabB.
10. 3-Oxooctanoyl-[acp] <=> (3R)-3-Hydroxyoctanoyl-[acyl-carrier protein]. (3R)-3-Hydroxyoctanoyl-[acyl-carrier protein] + NADP+ <=> 3-Oxooctanoyl-[acp] + NADPH + H+ (R04536, EC 1.1.1.100). Catalysed by 3-oxoacyl-[acyl-carrier protein] reductase: fabG.
11. (3R)-3-Hydroxyoctanoyl-[acyl-carrier protein] <=> trans-Oct-2-enoyl-[acp]. (3R)-3-Hydroxyoctanoyl-[acyl-carrier protein] <=> trans-Oct-2-enoyl-[acp] + H2O (R04537, EC 4.2.1.59). Catalysed by 3-hydroxyacyl-[acyl-carrier-protein] dehydratase: fabZ.
12. trans-Oct-2-enoyl-[acp] <=> Octanoyl-[acp]. Octanoyl-[acp] + NAD+ <=> trans-Oct-2-enoyl-[acp] + NADH + H+ (R04958, EC 1.3.1.9). Catalysed by enoyl-[acyl-carrier protein] reductase I: fabI. Alternatively: Octanoyl-[acp] + NADP+ <=> trans-Oct-2-enoyl-[acp] + NADPH + H+ (R04959, EC 1.3.1.10). Catalysed by enoyl-[acyl-carrier protein] reductase I: fabI.
13. Octanoyl-[acp] + Malonyl-[acyl-carrier protein] => 3-Oxodecanoyl-[acp]. Octanoyl-[acp] + Malonyl-[acyl-carrier protein] <=> 3-Oxodecanoyl-[acp] + CO2 + Acyl-carrier protein (R04960, EC 2.3.1.179). Catalysed by 3-oxoacyl-[acyl-carrier-protein] synthase II: fabF, fabB.
14. 3-Oxodecanoyl-[acp] <=> (3R)-3-Hydroxydecanoyl-[acyl-carrier protein]. (3R)-3-Hydroxydecanoyl-[acyl-carrier protein] + NADP+ <=> 3-Oxodecanoyl-[acp] + NADPH (R04534, EC 1.1.1.100). Catalysed by 3-oxoacyl-[acyl-carrier protein] reductase: fabG.
15. (3R)-3-Hydroxydecanoyl-[acyl-carrier protein] <=> trans-Dec-2-enoyl-[acp]. (3R)-3-Hydroxydecanoyl-[acyl-carrier protein] <=> trans-Dec-2-enoyl-[acp] + H2O (R04535, EC 4.2.1.59). Catalysed by 3-hydroxyacyl-[acyl-carrier-protein] dehydratase: fabZ.
16. trans-Dec-2-enoyl-[acp] <=> Decanoyl-[acp]. Decanoyl-[acp] + NAD+ <=> trans-Dec-2-enoyl-[acp] + NADH + H+ (R04961, EC 1.3.1.9). Catalysed by enoyl-[acyl-carrier protein] reductase I: fabI. Alternatively: Decanoyl-[acp] + NADP+ <=> trans-Dec-2-enoyl-[acp] + NADPH + H+ (R04962, EC 1.3.1.10). Catalysed by enoyl-[acyl-carrier protein] reductase I: fabI.
17. Decanoyl-[acp] + Malonyl-[acyl-carrier protein] => 3-Oxododecanoyl-[acp]. Decanoyl-[acp] + Malonyl-[acyl-carrier protein] <=> 3-Oxododecanoyl-[acp] + CO2 + Acyl-carrier protein (R04963, EC 2.3.1.179). Catalysed by 3-oxoacyl-[acyl-carrier-protein] synthase II: fabF, fabB.
18. 3-Oxododecanoyl-[acp] <=> (3R)-3-Hydroxydodecanoyl-[acyl-carrier protein]. (3R)-3-Hydroxydodecanoyl-[acyl-carrier protein] + NADP+ <=> 3-Oxododecanoyl-[acp] + NADPH + H+ (R04964, EC 1.1.1.100). Catalysed by 3-oxoacyl-[acyl-carrier protein] reductase: fabG.
19. (3R)-3-Hydroxydodecanoyl-[acyl-carrier protein] <=> trans-Dodec-2-enoyl-[acp]. (3R)-3-Hydroxydodecanoyl-[acyl-carrier protein] <=> trans-Dodec-2-enoyl-[acp] + H2O (R04965, EC 4.2.1.59). Catalysed by 3-hydroxyacyl-[acyl-carrier-protein] dehydratase: fabZ.
20. trans-Dodec-2-enoyl-[acp] <=> Dodecanoyl-[acyl-carrier protein]. Dodecanoyl-[acyl-carrier protein] + NAD+ <=> trans-Dodec-2-enoyl-[acp] + NADH + H+ (R04724, EC 1.3.1.9). Catalysed by enoyl-[acyl-carrier protein] reductase I: fabI. Alternatively: Dodecanoyl-[acyl-carrier protein] + NADP+ <=> trans-Dodec-2-enoyl-[acp] + NADPH + H+ (R04725, EC 1.3.1.10). Catalysed by enoyl-[acyl-carrier protein] reductase I: fabI.
21. Dodecanoyl-[acyl-carrier protein] + Malonyl-[acyl-carrier protein] => 3-Oxotetradecanoyl-[acp]. Dodecanoyl-[acyl-carrier protein] + Malonyl-[acyl-carrier protein] <=> 3-Oxotetradecanoyl-[acp] + CO2 + Acyl-carrier protein (R04726, EC 2.3.1.179). Catalysed by 3-oxoacyl-[acyl-carrier-protein] synthase II: fabF, fabB.
22. 3-Oxotetradecanoyl-[acp] <=> (3R)-3-Hydroxytetradecanoyl-[acyl-carrier protein]. (3R)-3-Hydroxytetradecanoyl-[acyl-carrier protein] + NADP+ <=> 3-Oxotetradecanoyl-[acp] + NADPH + H+ (R04566, EC 1.1.1.100). Catalysed by 3-oxoacyl-[acyl-carrier protein] reductase: fabG.
23. (3R)-3-Hydroxytetradecanoyl-[acyl-carrier protein] <=> trans-Tetradec-2-enoyl-[acp]. (3R)-3-Hydroxytetradecanoyl-[acyl-carrier protein] <=> trans-Tetradec-2-enoyl-[acp] + H2O (R04568, EC 4.2.1.59). Catalysed by 3-hydroxyacyl-[acyl-carrier-protein] dehydratase: fabZ.
24. trans-Tetradec-2-enoyl-[acp] <=> Tetradecanoyl-[acp]. Tetradecanoyl-[acp] + NAD+ <=> trans-Tetradec-2-enoyl-[acp] + NADH + H+ (R04966, EC 1.3.1.9). Catalysed by enoyl-[acyl-carrier protein] reductase I: fabI. Alternatively: Tetradecanoyl-[acp] + NADP+ <=> trans-Tetradec-2-enoyl-[acp] + NADPH + H+ (R04967, EC 1.3.1.10). Catalysed by enoyl-[acyl-carrier protein] reductase I: fabI.
25. Tetradecanoyl-[acp] + Malonyl-[acyl-carrier protein] => 3-Oxohexadecanoyl-[acp]. Tetradecanoyl-[acp] + Malonyl-[acyl-carrier protein] <=> 3-Oxohexadecanoyl-[acp] + CO2 + Acyl-carrier protein (R04968, EC 2.3.1.179). Catalysed by 3-oxoacyl-[acyl-carrier-protein] synthase II: fabF, fabB.
26. 3-Oxohexadecanoyl-[acp] <=> (3R)-3-Hydroxypalmitoyl-[acyl-carrier protein]. (3R)-3-Hydroxypalmitoyl-[acyl-carrier protein] + NADP+ <=> 3-Oxohexadecanoyl-[acp] + NADPH + H+ (R04543, EC 1.1.1.100). Catalysed by 3-oxoacyl-[acyl-carrier protein] reductase: fabG.
27. (3R)-3-Hydroxypalmitoyl-[acyl-carrier protein] <=> trans-Hexadec-2-enoyl-[acp]. (3R)-3-Hydroxypalmitoyl-[acyl-carrier protein] <=> trans-Hexadec-2-enoyl-[acp] + H2O (R04544, EC 4.2.1.59). Catalysed by 3-hydroxyacyl-[acyl-carrier-protein] dehydratase: fabZ.
28. trans-Hexadec-2-enoyl-[acp] <=> Hexadecanoyl-[acp]. Hexadecanoyl-[acp] + NAD+ <=> trans-Hexadec-2-enoyl-[acp] + NADH + H+ (R04969, EC 1.3.1.9). Catalysed by enoyl-[acyl-carrier protein] reductase I: fabI. Alternatively: Hexadecanoyl-[acp] + NADP+ <=> trans-Hexadec-2-enoyl-[acp] + NADPH + H+ (R04970, EC 1.3.1.10). Catalysed by enoyl-[acyl-carrier protein] reductase I: fabI.

[Reaction sequence 2 (genes listed for only part of it)]
1. Acetyl-CoA <=> Malonyl-CoA. ATP + Acetyl-CoA + HCO3- <=> ADP + Orthophosphate + Malonyl-CoA (R00742, EC 6.4.1.2). Catalysed by acetyl-CoA carboxylase, biotin carboxylase subunit: accC (SYNW0336); acetyl-CoA carboxylase carboxyl transferase subunit alpha: accA (SYNW1736); acetyl-CoA carboxylase carboxyl transferase subunit beta: accD (SYNW0788); acetyl-CoA carboxylase biotin carboxyl carrier protein: accB (SYNW0034).
2. Malonyl-CoA => Malonyl-[acyl-carrier protein]. Malonyl-CoA + Acyl-carrier protein <=> CoA + Malonyl-[acyl-carrier protein] (R01626, EC 2.3.1.39). Catalysed by [acyl-carrier-protein] S-malonyltransferase: fabD (SYNW2249).
3. From the substrate of step 1: Acetyl-CoA => Acetyl-[acyl-carrier protein]. Reaction R01624. No gene is listed for this step.
4. Acetyl-[acyl-carrier protein] + Malonyl-[acyl-carrier protein] => Acetoacetyl-[acp]. Reaction R04355 (fabF, fabB), as in step 1 of reaction sequence 1.
  Alternative to steps 3-4: Acetyl-CoA + Malonyl-[acyl-carrier protein] => Acetoacetyl-[acp]. Acetyl-CoA + Malonyl-[acyl-carrier protein] <=> Acetoacetyl-[acp] + CoA + CO2 (R10707, EC 2.3.1.180). Catalysed by 3-oxoacyl-[acyl-carrier-protein] synthase III: fabH (SYNW2248).

[Further reactions]
  Hexadecanoic acid => Palmitoyl-CoA. ATP + Hexadecanoic acid + CoA <=> AMP + Palmitoyl-CoA + Diphosphate (R01280, EC 6.2.1.3). Catalysed by long-chain-fatty-acid---CoA ligase: fadD (SYNW0669).
  Acyl-[acyl-carrier protein] + Malonyl-[acyl-carrier protein] => 3-Oxoacyl-[acyl-carrier protein]. Acyl-[acyl-carrier protein] + Malonyl-[acyl-carrier protein] <=> 3-Oxoacyl-[acyl-carrier protein] + CO2 + Acyl-carrier protein (R02768, EC 2.3.1.179). Catalysed by 3-oxoacyl-[acyl-carrier-protein] synthase II: fabF, fabB.
  3-Oxoacyl-[acyl-carrier protein] <=> (3R)-3-Hydroxyacyl-[acyl-carrier protein]. (3R)-3-Hydroxyacyl-[acyl-carrier protein] + NADP+ <=> 3-Oxoacyl-[acyl-carrier protein] + NADPH + H+ (R02767, EC 1.1.1.100). Catalysed by 3-oxoacyl-[acyl-carrier protein] reductase: fabG.
  (3R)-3-Hydroxyacyl-[acyl-carrier protein] <=> trans-2,3-Dehydroacyl-[acyl-carrier protein]. (3R)-3-Hydroxyacyl-[acyl-carrier protein] <=> trans-2,3-Dehydroacyl-[acyl-carrier protein] + H2O (R10208, EC 4.2.1.59). Catalysed by 3-hydroxyacyl-[acyl-carrier-protein] dehydratase: fabZ.
  trans-2,3-Dehydroacyl-[acyl-carrier protein] <=> Acyl-[acyl-carrier protein]. Acyl-[acyl-carrier protein] + NAD+ <=> trans-2,3-Dehydroacyl-[acyl-carrier protein] + NADH + H+ (R01403, EC 1.3.1.9). Catalysed by enoyl-[acyl-carrier protein] reductase I: fabI.
  trans-2,3-Dehydroacyl-[acyl-carrier protein] <=> Acyl-[acyl-carrier protein]. Acyl-[acyl-carrier protein] + NADP+ <=> trans-2,3-Dehydroacyl-[acyl-carrier protein] + NADPH + H+ (R01404, EC 1.3.1.10). Catalysed by enoyl-[acyl-carrier protein] reductase I: fabI.
  Hexadecanoyl-[acp] + Malonyl-[acyl-carrier protein] => 3-Oxostearoyl-[acp]. Hexadecanoyl-[acp] + Malonyl-[acyl-carrier protein] <=> 3-Oxostearoyl-[acp] + Acyl-carrier protein + CO2 (R07762, EC 2.3.1.179). Catalysed by 3-oxoacyl-[acyl-carrier-protein] synthase II: fabF, fabB.
  3-Oxostearoyl-[acp] <=> (3R)-3-Hydroxyoctadecanoyl-[acyl-carrier protein]. 3-Oxostearoyl-[acp] + NADPH + H+ <=> (3R)-3-Hydroxyoctadecanoyl-[acyl-carrier protein] + NADP+ (R07763, EC 1.1.1.100). Catalysed by 3-oxoacyl-[acyl-carrier protein] reductase: fabG.
  (3R)-3-Hydroxyoctadecanoyl-[acyl-carrier protein] <=> (2E)-Octadecenoyl-[acp]. (3R)-3-Hydroxyoctadecanoyl-[acyl-carrier protein] <=> (2E)-Octadecenoyl-[acp] + H2O (R07764, EC 2.3.1.-, 4.2.1.-). Catalysed by 3-hydroxyacyl-[acyl-carrier-protein] dehydratase: fabZ.
  (2E)-Octadecenoyl-[acp] <=> Octadecanoyl-[acyl-carrier protein]. (2E)-Octadecenoyl-[acp] + NADH + H+ <=> Octadecanoyl-[acyl-carrier protein] + NAD+ (R07765, EC 1.3.1.9). Catalysed by enoyl-[acyl-carrier protein] reductase I: fabI.
  Long-chain fatty acid => Long-chain acyl-CoA. ATP + Long-chain fatty acid + CoA <=> AMP + Diphosphate + Long-chain acyl-CoA (R00390, EC 6.2.1.3). Catalysed by long-chain-fatty-acid---CoA ligase: fadD.

[Other genes on the map]
  acpP (SYNW0143): acyl carrier protein (ACP) [K02078]
  SYNW0402: possible acyl carrier protein [K02078]

The pathway described above: Fatty acid biosynthesis - Parasynechococcus marenigrum
KEGG pathway syw00061
Class: Metabolism > Lipid metabolism

[Modules complete in this genome]
  beta-Oxidation, acyl-CoA synthesis (M00086)
  Fatty acid biosynthesis, initiation (M00082)
  Fatty acid biosynthesis, elongation (M00083)
